A KEGG organism pathway
Organism: Staphylococcus agnetis (Prokaryotes > Bacteria > Bacilli > Staphylococcus)
Genes are placed on KEGG's reference pathway by orthology. The organism may not use every step.

Reaction sequence 1:
Step 1: Pimeloyl-[acyl-carrier protein] => 8-Amino-7-oxononanoate. Pimeloyl-[acyl-carrier protein] + L-Alanine <=> 8-Amino-7-oxononanoate + Acyl-carrier protein + CO2 (R10124, EC 2.3.1.47). Catalysed by 8-amino-7-oxononanoate synthase: EP23_09065.
Step 2: New starting compound: Pimeloyl-CoA => 8-Amino-7-oxononanoate. Pimeloyl-CoA + L-Alanine <=> 8-Amino-7-oxononanoate + CoA + CO2 (R03210, EC 2.3.1.47). Catalysed by 8-amino-7-oxononanoate synthase: EP23_09065.
Step 3: 8-Amino-7-oxononanoate => 7,8-Diaminononanoate. S-Adenosyl-L-methionine + 8-Amino-7-oxononanoate <=> S-Adenosyl-4-methylthio-2-oxobutanoate + 7,8-Diaminononanoate (R03231, EC 2.6.1.62). Catalysed by adenosylmethionine---8-amino-7-oxononanoate aminotransferase: bioA (EP23_09070).
Step 4: 7,8-Diaminononanoate => Dethiobiotin. ATP + 7,8-Diaminononanoate + CO2 <=> ADP + Orthophosphate + Dethiobiotin (R03182, EC 6.3.3.3). Catalysed by dethiobiotin synthetase: bioD (EP23_09075).
Step 5: Dethiobiotin => Biotin. Dethiobiotin + Sulfur donor + 2 S-Adenosyl-L-methionine + 2 e- + 2 H+ <=> Biotin + 2 L-Methionine + 2 5'-Deoxyadenosine (R01078, EC 2.8.1.6). Catalysed by biotin synthase: bioB (EP23_10305).

Reaction sequence 2 (genes listed for only part of it):
Step 1: Malonyl-[acyl-carrier protein] => Malonyl-[acp] methyl ester. Reaction R09543. No gene is listed for this step.
Step 2: Malonyl-[acp] methyl ester => 3-Ketoglutaryl-[acp] methyl ester. Malonyl-[acp] methyl ester + Malonyl-[acyl-carrier protein] <=> 3-Ketoglutaryl-[acp] methyl ester + CO2 + Acyl-carrier protein (R10115, EC 2.3.1.179). Catalysed by 3-oxoacyl-[acyl-carrier-protein] synthase II: fabF (EP23_00595).
Step 3: 3-Ketoglutaryl-[acp] methyl ester => 3-Hydroxyglutaryl-[acp] methyl ester. 3-Ketoglutaryl-[acp] methyl ester + NADPH + H+ <=> 3-Hydroxyglutaryl-[acp] methyl ester + NADP+ (R10116, EC 1.1.1.100). Catalysed by 3-oxoacyl-[acyl-carrier protein] reductase: fabG (EP23_02160), EP23_02440, fabG (EP23_09725).
Step 4: 3-Hydroxyglutaryl-[acp] methyl ester => Enoylglutaryl-[acp] methyl ester. 3-Hydroxyglutaryl-[acp] methyl ester <=> Enoylglutaryl-[acp] methyl ester + H2O (R10117, EC 4.2.1.59). Catalysed by 3-hydroxyacyl-[acyl-carrier-protein] dehydratase: fabZ (EP23_06280).
Step 5: Enoylglutaryl-[acp] methyl ester => Glutaryl-[acp] methyl ester. Enoylglutaryl-[acp] methyl ester + NADPH + H+ <=> Glutaryl-[acp] methyl ester + NADP+ (R10118, EC 1.3.1.10). Catalysed by enoyl-[acyl-carrier protein] reductase I: fabI (EP23_00700).
Step 6: Glutaryl-[acp] methyl ester => 3-Ketopimeloyl-[acp] methyl ester. Glutaryl-[acp] methyl ester + Malonyl-[acyl-carrier protein] <=> 3-Ketopimeloyl-[acp] methyl ester + CO2 + Acyl-carrier protein (R10119, EC 2.3.1.179). Catalysed by 3-oxoacyl-[acyl-carrier-protein] synthase II: fabF.
Step 7: 3-Ketopimeloyl-[acp] methyl ester => 3-Hydroxypimeloyl-[acp] methyl ester. 3-Ketopimeloyl-[acp] methyl ester + NADPH + H+ <=> 3-Hydroxypimeloyl-[acp] methyl ester + NADP+ (R10120, EC 1.1.1.100). Catalysed by 3-oxoacyl-[acyl-carrier protein] reductase: fabG, EP23_02440.
Step 8: 3-Hydroxypimeloyl-[acp] methyl ester => Enoylpimeloyl-[acp] methyl ester. 3-Hydroxypimeloyl-[acp] methyl ester <=> Enoylpimeloyl-[acp] methyl ester + H2O (R10121, EC 4.2.1.59). Catalysed by 3-hydroxyacyl-[acyl-carrier-protein] dehydratase: fabZ.
Step 9: Enoylpimeloyl-[acp] methyl ester => Pimeloyl-[acyl-carrier protein] methyl ester. Enoylpimeloyl-[acp] methyl ester + NADPH + H+ <=> Pimeloyl-[acyl-carrier protein] methyl ester + NADP+ (R10122, EC 1.3.1.10). Catalysed by enoyl-[acyl-carrier protein] reductase I: fabI.
Step 10: Pimeloyl-[acyl-carrier protein] methyl ester => Pimeloyl-[acyl-carrier protein]. Reaction R09725. No gene is listed for this step.

Further reactions:
  Pimelate => Pimeloyl-CoA. ATP + Pimelate + CoA <=> AMP + Diphosphate + Pimeloyl-CoA (R03209, EC 6.2.1.14). Catalysed by 6-carboxyhexanoate--CoA ligase: EP23_09060.
  8-Amino-7-(carboxyamino)nonanoate => Dethiobiotin. 8-Amino-7-(carboxyamino)nonanoate + ATP <=> Dethiobiotin + ADP + Orthophosphate (R12934, EC 6.3.3.3). Catalysed by dethiobiotin synthetase: bioD.
  Biotin => Biotinyl-5'-AMP. ATP + Biotin <=> Diphosphate + Biotinyl-5'-AMP (R01074, EC 6.3.4.15). Catalysed by BirA family transcriptional regulator, biotin operon repressor / biotin---[acetyl-CoA-carboxylase] ligase: EP23_03170.
  Biotinyl-5'-AMP => Holo-[carboxylase]. Biotinyl-5'-AMP + Apo-[carboxylase] <=> AMP + Holo-[carboxylase] (R05145, EC 6.3.4.15). Catalysed by BirA family transcriptional regulator, biotin operon repressor / biotin---[acetyl-CoA-carboxylase] ligase: EP23_03170.

The pathway described above: Biotin metabolism - Staphylococcus agnetis
KEGG pathway sagq00780
Class: Metabolism > Metabolism of cofactors and vitamins

Biotin (vitamin H or vitamin B7) is the essential cofactor of biotin-dependent carboxylases, such as pyruvate carboxylase and acetyl-CoA carboxylase. Mammals cannot synthesize biotin, while in bacteria, fungi, and plants it is synthesized from pimelate thioester through different pathways. In E. coli and many organisms, pimelate thioester is derived from malonyl-ACP. The pathway starts with the methylation to malonyl-ACP methyl ester, followed by the fatty acid chain elongation cycle to form pimeloyl-ACP methyl ester, which is then demethylated to form pimeloyl-ACP. Pimeloyl-ACP is converted to biotin through the final four steps in the biotin bicyclic ring assembly, which are conserved among biotin-producing organisms. In B. subtilis, biotin is derived from pimeloyl-ACP formed by oxidative cleavage of long-chain acyl-ACPs. Some bacteria synthesize biotin from pimeloyl-CoA derived from pimelate. Biotin is covalently attached to biotin-dependent carboxylase by biotin protein ligase, also known as holocarboxylase synthase in mammals, to form an active holocarboxylase. After degradation of the biotinylated carboxylase into biocytin, it is further degraded by biotinidase to release free biotin, which is recycled in holocarboxylase synthesis. Biotin is catabolized by beta-oxidation of the valeric acid side chain or oxidation of sulfur in the heterocyclic ring.

Modules complete in this genome:
  Biotin biosynthesis, pimeloyl-ACP/CoA => biotin (M00123)
  Biotin biosynthesis, BioW pathway, pimelate => pimeloyl-CoA => biotin (M00577)
